A KEGG organism pathway
Organism: Bacillus inaquosorum (Prokaryotes > Bacteria > Bacilli > Bacillus)
Derived from the reference map by orthology, which does not show that the pathway is active here.

[Reaction sequence 1 (genes listed for only part of it)]
1) Pyruvate => (R)-2-Methylmalate. Reaction R07399. No gene is listed for this step.
2) (R)-2-Methylmalate <=> 2-Methylmaleate. (R)-2-Methylmalate <=> 2-Methylmaleate + H2O (R03896, EC 4.2.1.35). Catalysed by 3-isopropylmalate/(R)-2-methylmalate dehydratase large subunit: AN935_14115; 3-isopropylmalate/(R)-2-methylmalate dehydratase small subunit: AN935_14110.
3) 2-Methylmaleate <=> D-erythro-3-Methylmalate. 2-Methylmaleate + H2O <=> D-erythro-3-Methylmalate (R03898, EC 4.2.1.35). Catalysed by 3-isopropylmalate/(R)-2-methylmalate dehydratase large subunit: AN935_14115; 3-isopropylmalate/(R)-2-methylmalate dehydratase small subunit: AN935_14110.
4) D-erythro-3-Methylmalate <=> 2-Oxobutanoate. 2-Oxobutanoate + CO2 + NADH + H+ <=> D-erythro-3-Methylmalate + NAD+ (R00994, EC 1.1.1.85). Catalysed by 3-isopropylmalate dehydrogenase: AN935_14120.

[Further reactions]
* Pyruvate => (S)-2-Acetolactate. (S)-2-Acetolactate + CO2 <=> 2 Pyruvate (R00226, EC 2.2.1.6). Catalysed by acetolactate synthase I/II/III large subunit: AN935_14140, AN935_18165; acetolactate synthase I/III small subunit: AN935_14135.
* (S)-2-Acetolactate => (R)-Acetoin. (S)-2-Acetolactate <=> (R)-Acetoin + CO2 (R02948, EC 4.1.1.5). Catalysed by acetolactate decarboxylase: AN935_18160.
* Itaconate <=> Itaconyl-CoA. ATP + Itaconate + CoA <=> ADP + Orthophosphate + Itaconyl-CoA (R02404, EC 6.2.1.5). Catalysed by succinyl-CoA synthetase alpha subunit: AN935_08400; succinyl-CoA synthetase beta subunit: sucC (AN935_08395).

Name of this pathway: C5-Branched dibasic acid metabolism - Bacillus inaquosorum
KEGG pathway biq00660
Class: Metabolism > Carbohydrate metabolism
